Siroheme biosynthesis in Trichoderma citrinoviride

Class: Porphyrin-containing compound metabolism. Proteins placed by automatic annotation (unreviewed entries).

Sub-pathway: precorrin-2 from uroporphyrinogen III
Step 1 of 1: uroporphyrinogen-III C-methyltransferase (EC 2.1.1.107); precorrin-2 dehydrogenase (EC 1.3.1.76). Genes: BBK36DRAFT_1123550 (A0A2T4B5Y7)
  uroporphyrinogen III + 2 S-adenosyl-L-methionine = precorrin-2 + 2 S-adenosyl-L-homocysteine + H(+) [RHEA:32459]
  precorrin-2 + NAD(+) = sirohydrochlorin + NADH + 2 H(+) [RHEA:15613]

Sub-pathway: sirohydrochlorin from precorrin-2
Step 1 of 1: precorrin-2 dehydrogenase (EC 1.3.1.76). Genes: BBK36DRAFT_1081207 (A0A2T4AWG9), BBK36DRAFT_1116706 (A0A2T4BEK4)
  precorrin-2 + NAD(+) = sirohydrochlorin + NADH + 2 H(+) [RHEA:15613]
